# RNA processing > organelle machinery > RNA modification > C-to-U RNA editing > PPR-type RNA editing factor activities > RNA editing factor (CRR2)

Organism: Petunia axillaris
Source: MapMan bin assignment (PLAZA 5.0)

Genes assigned to this bin (1):
- Peaxi162Scf00676g00022

Identifier: 16.11.3.3.4.62
Parent bin: RNA processing > organelle machinery > RNA modification > C-to-U RNA editing > PPR-type RNA editing factor activities
